Clusters of the STRING functional association network
Organism: Sclerotinia sclerotiorum 1980 UF-70
Each line gives the genes, then the name.

SS1G_05910, SS1G_06108, SS1G_06961, ypi1, SS1G_14052 -> Mixed, incl. Leucine-rich repeat, and Monovalent inorganic anion homeostasis
SS1G_02313, SS1G_04090, SS1G_04483, SS1G_04935, SS1G_05931, SS1G_06715, SS1G_08611, SS1G_12339, SS1G_11799, SS1G_13498, SS1G_13499 -> CDR ABC transporter, and Xenobiotic transport
SS1G_04935, SS1G_05931, SS1G_08611, SS1G_12339, SS1G_11799 -> Xenobiotic transport, and Estradiol 17-beta-dehydrogenase activity
SS1G_00688, SS1G_05331, SS1G_06490, SS1G_07043, GUF1 -> Mixed, incl. Peptide chain release factor class I, and protein-(glutamine-N5) methyltransferase activity
SS1G_00975, SS1G_01629, SS1G_01786, SS1G_01875, SS1G_02066, SS1G_02256, SS1G_02441, SS1G_03068, SS1G_03175, SS1G_03620, SS1G_03797, SS1G_03977, SS1G_04415, SS1G_04785, SS1G_04953, SS1G_05108, SS1G_05221, SS1G_05321, SS1G_05367, SS1G_05898, SS1G_06177, SS1G_06690, SS1G_06757, SS1G_07165, SS1G_07434, SS1G_07504, SS1G_07538, SS1G_07674, SS1G_07675, SS1G_07851, SS1G_07867, COG6, SS1G_08247, SS1G_08285, SS1G_08767, SS1G_09028, SS1G_09334, SS1G_09669, SS1G_09886, SS1G_11037, SS1G_11038, SS1G_11071, SS1G_11163, SS1G_12225, SS1G_12345, SS1G_11852, SS1G_12013, SS1G_12967, SS1G_13070, SS1G_13543, SS1G_14096, SS1G_14360, SS1G_14409 -> SNAP receptor activity, and Retrograde transport at the Trans-Golgi-Network
SS1G_00975, SS1G_01629, SS1G_01786, SS1G_01875, SS1G_02066, SS1G_02256, SS1G_02441, SS1G_03175, SS1G_03620, SS1G_03797, SS1G_03977, SS1G_04415, SS1G_04785, SS1G_04953, SS1G_05108, SS1G_05221, SS1G_05321, SS1G_05367, SS1G_05898, SS1G_06177, SS1G_06690, SS1G_06757, SS1G_07165, SS1G_07434, SS1G_07538, SS1G_07674, SS1G_07675, SS1G_07851, SS1G_07867, COG6, SS1G_08247, SS1G_08285, SS1G_08767, SS1G_09028, SS1G_09334, SS1G_09669, SS1G_09886, SS1G_11071, SS1G_11163, SS1G_12225, SS1G_11852, SS1G_12013, SS1G_12967, SS1G_13070, SS1G_13543, SS1G_14096, SS1G_14360, SS1G_14409 -> SNAP receptor activity, and Retrograde transport at the Trans-Golgi-Network
SS1G_00975, SS1G_02256, SS1G_02441, SS1G_03175, SS1G_03620, SS1G_03977, SS1G_04785, SS1G_04953, SS1G_05108, SS1G_05221, SS1G_05321, SS1G_06690, SS1G_07165, SS1G_07538, SS1G_07851, SS1G_07867, SS1G_08247, SS1G_08285, SS1G_08767, SS1G_09334, SS1G_09669, SS1G_12225, SS1G_12967, SS1G_13070, SS1G_13543, SS1G_14096, SS1G_14360 -> SNAP receptor activity, and SNARE complex disassembly
SS1G_00975, SS1G_02256, SS1G_02441, SS1G_03620, SS1G_03977, SS1G_04953, SS1G_05108, SS1G_05221, SS1G_05321, SS1G_06690, SS1G_07538, SS1G_07851, SS1G_07867, SS1G_08247, SS1G_08767, SS1G_09334, SS1G_09669, SS1G_12225, SS1G_12967, SS1G_13070, SS1G_13543, SS1G_14360 -> SNAP receptor activity, and SNARE complex disassembly
SS1G_00975, SS1G_02256, SS1G_03977, SS1G_05108, SS1G_05321, SS1G_07538, SS1G_07867, SS1G_08247, SS1G_08767, SS1G_09669, SS1G_12225, SS1G_12967, SS1G_14360 -> SNARE complex
SS1G_02256, SS1G_03977, SS1G_05321, SS1G_07867, SS1G_08767, SS1G_09669, SS1G_14360 -> SNARE, and SNARE complex disassembly
SS1G_00975, SS1G_05108, SS1G_07538, SS1G_08247, SS1G_12967 -> Disinhibition of SNARE formation, and Syntaxin binding
SS1G_03620, SS1G_04953, SS1G_06690, SS1G_07851, SS1G_09334, SS1G_13070 -> SNARE interactions in vesicular transport
SS1G_01629, SS1G_01786, SS1G_01875, SS1G_03797, SS1G_05367, SS1G_05898, SS1G_06757, SS1G_07434, SS1G_07674, SS1G_07675, COG6, SS1G_09028, SS1G_09886, SS1G_11071, SS1G_11163, SS1G_11852, SS1G_12013, SS1G_14409 -> Retrograde transport at the Trans-Golgi-Network
SS1G_01629, SS1G_01786, SS1G_01875, SS1G_03797, SS1G_05898, SS1G_07674, SS1G_07675, COG6, SS1G_09028, SS1G_09886, SS1G_11852, SS1G_12013 -> GARP complex, and Golgi transport complex
SS1G_01629, COG6, SS1G_09028, SS1G_09886, SS1G_12013 -> Golgi transport complex
SS1G_01875, SS1G_05898, SS1G_07674, SS1G_07675, SS1G_11852 -> GARP complex
SS1G_03068, SS1G_07504, SS1G_11037, SS1G_11038, SS1G_12345 -> Dsl1/NZR complex, and Spindle microtubule
SS1G_00236, SS1G_00636, SS1G_01282, SS1G_01553, SS1G_01768, SS1G_02555, SS1G_02593, SS1G_03819, SS1G_04683, SS1G_06678, SS1G_06708, SS1G_06729, SS1G_07058, SS1G_07125, SS1G_07320, SS1G_07758, SS1G_08929, SS1G_09008, SS1G_09580, SS1G_10420, SS1G_10465, SS1G_10486, SS1G_10487, SS1G_10588, SS1G_11130, SS1G_11149, SS1G_11339, SS1G_11557, SS1G_12105, SS1G_11864, SS1G_12480, SS1G_12747, SS1G_13122, SS1G_13573, SS1G_13660, SS1G_14023, SS1G_14476 -> ER to Golgi Anterograde Transport
SS1G_01282, SS1G_01553, SS1G_01768, SS1G_02555, SS1G_02593, SS1G_03819, SS1G_06708, SS1G_06729, SS1G_07125, SS1G_07758, SS1G_08929, SS1G_10420, SS1G_10465, SS1G_11130, SS1G_11339, SS1G_12105, SS1G_14023, SS1G_14476 -> COPI vesicle coat, and Transmembrane emp24 domain-containing protein
SS1G_01282, SS1G_01553, SS1G_01768, SS1G_02555, SS1G_02593, SS1G_06708, SS1G_07125, SS1G_08929, SS1G_10465, SS1G_11130, SS1G_14023, SS1G_14476 -> COPI vesicle coat, and Receptor
SS1G_01282, SS1G_01553, SS1G_02555, SS1G_07125, SS1G_10465, SS1G_11130, SS1G_14023 -> COPI vesicle coat
SS1G_03819, SS1G_06729, SS1G_07758, SS1G_10420, SS1G_11339 -> Transmembrane emp24 domain-containing protein, and Cargo receptor activity
SS1G_00636, SS1G_07058, SS1G_07320, SS1G_09008, SS1G_09580, SS1G_10486, SS1G_10487, SS1G_10588, SS1G_11149, SS1G_11557, SS1G_11864, SS1G_12480, SS1G_12747, SS1G_13122, SS1G_13573, SS1G_13660 -> Cargo concentration in the ER, and DDHD domain
SS1G_00636, SS1G_07058, SS1G_07320, SS1G_09008, SS1G_10486, SS1G_10487, SS1G_11149, SS1G_11557, SS1G_11864, SS1G_12480, SS1G_12747 -> COPII vesicle coat, and Sec23-binding domain of Sec16
SS1G_10487, SS1G_11149, SS1G_11864, SS1G_12480, SS1G_12747 -> Gelsolin repeat, and Sec13/Seh1 family
SS1G_00196, SS1G_00231, SS1G_00425, SS1G_00520, SS1G_00608, SS1G_01876, SS1G_01985, SS1G_02908, SS1G_02909, SS1G_02970, SS1G_03128, SS1G_03522, SS1G_03802, SS1G_05218, SS1G_05415, SS1G_05541, SS1G_06004, SS1G_06605, SS1G_06956, SS1G_07013, SS1G_07405, SS1G_08189, SS1G_08390, SS1G_09016, SS1G_09770, SS1G_10000, SS1G_10665, SS1G_10712, SS1G_10741, SS1G_11273, SS1G_12002, SS1G_13060, SS1G_13095, SS1G_13149, SS1G_13462, SS1G_14075 -> Mixed, incl. RAB geranylgeranylation, and HOPS complex
SS1G_00231, SS1G_00425, SS1G_00520, SS1G_00608, SS1G_02970, SS1G_03802, SS1G_05541, SS1G_06004, SS1G_06605, SS1G_07013, SS1G_07405, SS1G_08189, SS1G_10000, SS1G_10741, SS1G_12002, SS1G_13095, SS1G_13149, SS1G_13462, SS1G_14075 -> Mixed, incl. HOPS complex, and Endosomal vesicle fusion
SS1G_00520, SS1G_00608, SS1G_02970, SS1G_03802, SS1G_06004, SS1G_07013, SS1G_08189, SS1G_10000, SS1G_10741, SS1G_12002, SS1G_13462 -> HOPS complex, and phosphatidylinositol-5-phosphate binding
SS1G_00608, SS1G_08189, SS1G_10000, SS1G_12002, SS1G_13462 -> HOPS complex
SS1G_00196, SS1G_01876, SS1G_01985, SS1G_02908, SS1G_02909, SS1G_03128, SS1G_03522, SS1G_05218, SS1G_05415, SS1G_06956, SS1G_08390, SS1G_09016, SS1G_09770, SS1G_10665, SS1G_10712, SS1G_11273, SS1G_13060 -> RAB geranylgeranylation, and Rab-GAP-TBC domain superfamily
SS1G_00196, SS1G_01985, SS1G_02908, SS1G_02909, SS1G_03128, SS1G_05415, SS1G_08390, SS1G_09016, SS1G_09770, SS1G_10665, SS1G_11273, SS1G_13060 -> RAB geranylgeranylation
SS1G_02909, SS1G_05415, SS1G_08390, SS1G_10665, SS1G_11273 -> Rab-protein geranylgeranyltransferase complex, and Centrosomin N-terminal motif 1
SS1G_01985, SS1G_03128, SS1G_09016, SS1G_09770, SS1G_13060 -> Mixed, incl. Phagocytic vesicle, and GDP dissociation inhibitor
SS1G_01876, SS1G_03522, SS1G_05218, SS1G_06956, SS1G_10712 -> Rab-GAP-TBC domain superfamily
SS1G_00592, SS1G_00970, SS1G_03584, SS1G_03923, SS1G_06549, SS1G_06615, SS1G_08078, SS1G_08175, SS1G_08289, SS1G_08727, SS1G_08728, SS1G_08978, SS1G_12260, SS1G_13627, SS1G_14276, SS1G_14419 -> TRAPP complex
SS1G_00592, SS1G_00970, SS1G_03584, SS1G_03923, SS1G_06549, SS1G_08078, SS1G_08175, SS1G_08289, SS1G_13627, SS1G_14276, SS1G_14419 -> TRAPP complex
SS1G_00592, SS1G_03584, SS1G_08078, SS1G_08175, SS1G_13627 -> TRAPPI protein complex
SS1G_00182, SS1G_00350, SS1G_00545, SS1G_01065, SS1G_01094, SS1G_01717, SS1G_02440, SS1G_04015, SS1G_04075, SS1G_05193, SS1G_05424, SS1G_06050, SS1G_07305, SS1G_08481, SS1G_08488, SS1G_08732, SS1G_09155, SS1G_09957, SS1G_11028, SS1G_11739, SS1G_11965, SS1G_13059, SS1G_13345, SS1G_14073, SS1G_14337 -> Mixed, incl. Exocyst, and Regulation of ARF protein signal transduction
SS1G_00182, SS1G_00350, SS1G_01717, SS1G_04015, SS1G_06050, SS1G_08488, SS1G_08732, SS1G_09957, SS1G_13059, SS1G_13345, SS1G_14337 -> Exocyst
SS1G_00182, SS1G_01717, SS1G_08488, SS1G_08732, SS1G_09957, SS1G_14337 -> Exocyst
